Pathway: ATP-dependent chromatin remodeling - Drosophila navojoa
KEGG pathway dnv03082
Organism: Drosophila navojoa (Eukaryotes > Animals > Insects > Diptera)
Genes are placed on KEGG's reference pathway by orthology. The organism may not use every step.
Class: Genetic Information Processing > Chromosome

## Genes
- 108652886: chromatin-remodeling complex ATPase chain Iswi-like [K11654; EC 5.6.2.-]
- Iswi (108653861): chromatin-remodeling complex ATPase chain Iswi [K11654; EC 5.6.2.-]
- Acf (108659410): bromodomain adjacent to zinc finger domain protein 1A [K11655]
- Chrac-16 (108657034): chromatin accessibility complex protein 1 [K11656]
- Chrac-14 (108649813): DNA polymerase epsilon subunit 3 [K02326; EC 2.7.7.7]
- 108649382: protein piccolo [K11657]
- E(bx) (108650715): nucleosome-remodeling factor subunit NURF301 isoform X1 [K11728]
- Caf1-55 (108650746): probable histone-binding protein Caf1 isoform X1 [K10752]
- 108658566: uncharacterized protein DDB_G0285291 isoform X1 [K23406]
- Nurf-38 (108654746): inorganic pyrophosphatase [K11726; EC 3.6.1.1]
- Mi-2 (108651424): chromodomain-helicase-DNA-binding protein Mi-2 homolog [K11643; EC 5.6.2.-]
- HDAC1 (108651775): histone deacetylase Rpd3 [K06067; EC 3.5.1.98]
- MBD-like (108658075): methyl-CpG-binding domain protein 2 isoform X1 [K11590]
- MTA1-like (108657102): metastasis-associated protein MTA3 isoform X1 [K11660]
- simj (108658336): dual specificity protein kinase splA isoform X1 [K23194]
- CDK2AP1 (115564630): homeobox protein 5 [K26454]
- brm (108658815): ATP-dependent helicase brm [K11647; EC 5.6.2.-]
- Snr1 (108656082): SWI/SNF-related matrix-associated actin-dependent regulator of chromatin subfamily B member 1 [K11648]
- mor (108659842): SWI/SNF complex subunit SMARCC1 [K11649]
- Bap60 (108657176): brahma-associated protein of 60 kDa [K11650]
- Bap111 (108656057): extensin isoform X2 [K11651]
- Act5C (115565175): actin-5C [K05692]
- 115565578: actin, cytoplasmic A3a-like [K05692]
- 115565553: actin, clone 403 [K05692]
- Act42A (108654221): actin-42A [K05692]
- Bap55 (108654499): actin-like protein 6B [K11652]
- BCL7-like (108656728): B-cell CLL/lymphoma 7 protein family member A [K25605]
- osa (108652050): trithorax group protein osa [K11653]
- d4 (108655024): zinc finger protein DPF3 [K13196]
- tth (108656770): AF4/FMR2 family member 4 isoform X1 [K13196]
- Bap170 (108654012): AT-rich interactive domain-containing protein 2 isoform X1 [K11765]
- polybromo (108654208): protein polybromo-1 [K11757]
- Brd7-9 (108649306): bromodomain-containing protein 7 [K11723]
- Ino80 (108660062): chromatin-remodeling ATPase INO80 [K11665; EC 5.6.2.-]
- 108652953: INO80 complex subunit B [K11666]
- 115565243: INO80 complex subunit C [K11667]
- 108652952: uncharacterized protein LOC108652952 [K11669]
- 108658968: nuclear factor related to kappa-B-binding protein isoform X1 [K11671]
- Rcd5 (108652147): microspherule protein 1 [K11674]
- Uch-L5 (108651938): ubiquitin carboxyl-terminal hydrolase isozyme L5 [K05610; EC 3.4.19.12]
- pont (115563610): ruvB-like helicase 1 [K04499; EC 5.6.2.4]
- rept (108652129): ruvB-like helicase 2 [K11338; EC 5.6.2.3]
- Arp5 (108649819): actin-related protein 5 [K11672]
- Arp8 (108656210): actin-related protein 8 [K11673]
- phol (108650794): polycomb protein PHO [K09201]
- pho (108655501): polycomb protein PHO [K09201]
- dom (108653593): helicase domino isoform X1 [K11661; EC 5.6.2.-]
- DMAP1 (108653436): DNA methyltransferase 1-associated protein 1 [K11324]
- Gas41 (108658736): YEATS domain-containing protein 4 [K11341]
- 108655529: YEATS domain-containing protein 4 [K11341]
- YL-1 (108651698): vacuolar protein sorting-associated protein 72 homolog [K11664]
- His2Av (108655480): histone H2A.v [K11251]
- 115565659: histone H2A [K11251]
- Arp6 (108656879): actin-related protein 6 [K11662]
- 115563162: zinc finger HIT domain-containing protein 1 [K11663]
- Nipped-A (115564835): transcription-associated protein 1 [K08874]
- MRG15 (108650698): nuA4 complex subunit EAF3 homolog [K11339]
- MrgBP (108653409): MRG/MORF4L-binding protein [K11343]
- Brd8 (108659362): bromodomain-containing protein 8 [K11321]
- Ing3 (108657089): inhibitor of growth protein 3 [K11319]
- E(Pc) (108654178): probable serine/threonine-protein kinase DDB_G0267686 isoform X2 [K11322]
- Eaf6 (108651518): chromatin modification-related protein MEAF6 [K11344]
- 115562521: histone acetyltransferase Tip60-like [K11304; EC 2.3.1.48]
- Tip60 (115564948): histone acetyltransferase Tip60 [K11304; EC 2.3.1.48]
